EMBL GEMs Salinimicrobium xinjiangense DSM 19287: Membrane Lipid Metabolism
Organism: Salinimicrobium xinjiangense DSM 19287
42 reactions and 25 genes.
The model file names no subsystems; reactions are grouped by the subsystem or pathway that their identifiers have in BiGG, VMH, KEGG or MetaCyc, so a group may be only a fragment of its pathway.

- 3-Oxododecanoyl-CoA + CoA -> Acetyl-CoA + Decanoyl-CoA (n-C10:0CoA) in the cytosol. Acetyl-CoA C-acyltransferase (decanoyl-CoA) (r) (EC 2.3.1.9), encoded by WP_029036584.1.
- 2 Acetyl-CoA <-> Acetoacetyl-CoA + CoA in the cytosol. Acetyl-CoA C-acetyltransferase (EC 2.3.1.9), encoded by WP_029036584.1 or WP_029036843.1.
- Acetoacetyl-CoA + H+ + NADH <-> (S)-3-Hydroxybutanoyl-CoA + NAD+ in the cytosol. 3-hydroxyacyl-CoA dehydrogenase (acetoacetyl-CoA) (EC 1.1.1.35), encoded by WP_029037985.1 or WP_051205244.1.
- (S)-3-Hydroxybutanoyl-CoA <-> Crotonoyl-CoA + H2O in the cytosol. 3-hydroxyacyl-CoA dehydratase (3-hydroxybutanoyl-CoA) (EC 4.2.1.55), encoded by WP_029036287.1.
- Butanoyl-CoA + FAD <-> Crotonoyl-CoA + FADH2 in the cytosol. Acyl-CoA dehydrogenase (butanoyl-CoA) (EC 1.3.99.3), encoded by WP_029038528.1 or WP_029038890.1.
- Acetyl-CoA + Butanoyl-CoA <-> 3-Oxohexanoyl-CoA + CoA in the cytosol. Acetyl-CoA C-acyltransferase (butanoyl-CoA) (r) (EC 2.3.1.9), encoded by WP_029036584.1.
- 3-Oxohexanoyl-CoA + H+ + NADH <-> (S)-3-Hydroxyhexanoyl-CoA + NAD+ in the cytosol. 3-hydroxyacyl-CoA dehydrogenase (3-oxohexanoyl-CoA) (EC 1.1.1.35), encoded by WP_029036582.1 or WP_029037985.1 or WP_051205244.1.
- (S)-3-Hydroxyhexanoyl-CoA <-> H2O + Trans-Hex-2-enoyl-CoA in the cytosol. 3-hydroxyacyl-CoA dehydratase (3-hydroxyhexanoyl-CoA) (EC 4.2.1.74), encoded by WP_029036287.1.
- FAD + Hexanoyl-CoA (n-C6:0CoA) <-> FADH2 + Trans-Hex-2-enoyl-CoA in the cytosol. Acyl-CoA dehydrogenase (hexanoyl-CoA) (EC 1.3.99.3), encoded by WP_029038528.1 or WP_029038890.1.
- Acetyl-CoA + Hexanoyl-CoA (n-C6:0CoA) <-> 3-Oxooctanoyl-CoA + CoA in the cytosol. Acetyl-CoA C-acyltransferase (hexanoyl-CoA) (r) (EC 2.3.1.9), encoded by WP_029036584.1.
- 3-Oxooctanoyl-CoA + H+ + NADH <-> (S)-3-Hydroxyoctanoyl-CoA + NAD+ in the cytosol. 3-hydroxyacyl-CoA dehydrogenase (3-oxooctanoyl-CoA) (EC 1.1.1.35), encoded by WP_029036582.1 or WP_029037985.1 or WP_051205244.1.
- (S)-3-Hydroxyoctanoyl-CoA <-> H2O + Trans-Oct-2-enoyl-CoA in the cytosol. 3-hydroxyacyl-CoA dehydratase (3-hydroxyoctanoyl-CoA) (EC 4.2.1.74), encoded by WP_029036287.1.
- FAD + Octanoyl-CoA (n-C8:0CoA) <-> FADH2 + Trans-Oct-2-enoyl-CoA in the cytosol. Acyl-CoA dehydrogenase (octanoyl-CoA) (EC 1.3.99.3), encoded by WP_029038890.1.
- Acetyl-CoA + Octanoyl-CoA (n-C8:0CoA) <-> 3-Oxodecanoyl-CoA + CoA in the cytosol. Acetyl-CoA C-acyltransferase (octanoyl-CoA) (r) (EC 2.3.1.9), encoded by WP_029036584.1.
- 3-Oxodecanoyl-CoA + H+ + NADH <-> (S)-3-Hydroxydecanoyl-CoA + NAD+ in the cytosol. 3-hydroxyacyl-CoA dehydrogenase (3-oxodecanoyl-CoA) (EC 1.1.1.35), encoded by WP_029036582.1 or WP_029037985.1 or WP_051205244.1.
- (S)-3-Hydroxydecanoyl-CoA <-> Trans-Dec-2-enoyl-CoA + H2O in the cytosol. 3-hydroxyacyl-CoA dehydratase (3-hydroxydecanoyl-CoA) (EC 4.2.1.74), encoded by WP_029036287.1.
- Decanoyl-CoA (n-C10:0CoA) + FAD <-> Trans-Dec-2-enoyl-CoA + FADH2 in the cytosol. Acyl-CoA dehydrogenase (decanoyl-CoA) (EC 1.3.99.3), encoded by WP_029038890.1.
- Acetyl-CoA + Dodecanoyl-CoA (n-C12:0CoA) <-> 3-Oxotetradecanoyl-CoA + CoA in the cytosol. Acetyl-CoA C-acyltransferase (dodecanoyl-CoA) (r) (EC 2.3.1.9), encoded by WP_029036584.1.
- 3-Oxotetradecanoyl-CoA + H+ + NADH <-> (S)-3-Hydroxytetradecanoyl-CoA + NAD+ in the cytosol. 3-hydroxyacyl-CoA dehydrogenase (3-oxotetradecanoyl-CoA) (EC 1.1.1.35), encoded by WP_029036582.1 or WP_029037985.1 or WP_051205244.1.
- (S)-3-Hydroxytetradecanoyl-CoA <-> H2O + Trans-Tetradec-2-enoyl-CoA in the cytosol. 3-hydroxyacyl-CoA dehydratase (3-hydroxytetradecanoyl-CoA) (EC 4.2.1.74), encoded by WP_029036287.1.
- FAD + Tetradecanoyl-CoA (n-C14:0CoA) <-> FADH2 + Trans-Tetradec-2-enoyl-CoA in the cytosol. Acyl-CoA dehydrogenase (tetradecanoyl-CoA) (EC 1.3.99.3), encoded by WP_029038890.1.
- Tetradecenoyl-CoA (n-C14:1CoA) <-> Trans-Tetradec-2-enoyl-CoA in the cytosol. 3-cis-2-trans-enoyl-CoA isomerase (EC 5.3.3.8), encoded by WP_029036287.1.
- Acetyl-CoA + Tetradecanoyl-CoA (n-C14:0CoA) <-> 3-Oxohexadecanoyl-CoA + CoA in the cytosol. Acetyl-CoA C-acyltransferase (tetradecanoyl-CoA) (r) (EC 2.3.1.9), encoded by WP_029036584.1.
- 3-Oxohexadecanoyl-CoA + H+ + NADH <-> (S)-3-Hydroxyhexadecanoyl-CoA + NAD+ in the cytosol. 3-hydroxyacyl-CoA dehydrogenase (3-oxohexadecanoyl-CoA) (EC 1.1.1.35), encoded by WP_029036582.1 or WP_029037985.1 or WP_051205244.1.
- (S)-3-Hydroxyhexadecanoyl-CoA <-> H2O + Trans-Hexadec-2-enoyl-CoA in the cytosol. 3-hydroxyacyl-CoA dehydratase (3-hydroxyhexadecanoyl-CoA) (EC 4.2.1.74), encoded by WP_029036287.1.
- FAD + Palmitoyl-CoA (n-C16:0CoA) <-> FADH2 + Trans-Hexadec-2-enoyl-CoA in the cytosol. Acyl-CoA dehydrogenase (hexadecanoyl-CoA) (EC 1.3.99.3), encoded by WP_029038890.1.
- Hexadecenoyl-CoA (n-C16:1CoA) <-> Trans-Hexadec-2-enoyl-CoA in the cytosol. 3-cis-2-trans-enoyl-CoA isomerase (EC 5.3.3.8), encoded by WP_029036287.1.
- 3-Oxooctadecanoyl-CoA + CoA <-> Acetyl-CoA + Palmitoyl-CoA (n-C16:0CoA) in the cytosol. Acetyl-CoA acyltransferase (hexadecanoyl-CoA), (r), no gene assigned.
- Acetyl-CoA + ATP + Bicarbonate -> ADP + H+ + Malonyl-CoA + Phosphate in the cytosol. Acetyl-CoA carboxylase (EC 6.4.1.2), encoded by (WP_029038071.1 and WP_029038073.1) or (WP_029036426.1 and WP_029037405.1 and WP_029037726.1 and WP_029038308.1).
- Acyl carrier protein + Malonyl-CoA <-> CoA + Malonyl-[acyl-carrier protein] in the cytosol. Malonyl-CoA-ACP transacylase (EC 2.3.1.86), encoded by WP_029037871.1.
- Acetyl-ACP + H+ + Malonyl-[acyl-carrier protein] -> Acyl carrier protein + Acetoacetyl-ACP + CO2 in the cytosol. Beta-ketoacyl-ACP synthase (EC 2.3.1.86), encoded by WP_029036093.1 or WP_029036425.1 or WP_029037356.1 or WP_029038080.1 or (WP_029037101.1 and WP_029038080.1).
- Acyl carrier protein + Acetyl-CoA <-> Acetyl-ACP + CoA in the cytosol. Acetyl-CoA ACP transacylase (EC 2.3.1.86), encoded by WP_029036093.1 or WP_029036425.1 or WP_029037101.1 or WP_029037356.1 or WP_029038080.1 or WP_029038564.1 or (WP_013069791.1 and WP_029038564.1).
- Acetyl-CoA + H+ + Malonyl-[acyl-carrier protein] -> Acetoacetyl-ACP + CO2 + CoA in the cytosol. Beta-ketoacyl-ACP synthase (2) (EC 2.3.1.180), encoded by WP_029036425.1 or WP_029038080.1 or WP_029038564.1 or (WP_029037101.1 and WP_029038080.1).
- Dodecanoyl-ACP (n-C12:0ACP) + 2 H+ + Malonyl-[acyl-carrier protein] + NADPH -> (R)-3-Hydroxytetradecanoyl-[acyl-carrier protein] + Acyl carrier protein + CO2 + NADP+ in the cytosol. 3-hydroxy-myristoyl-ACP synthesis, encoded by (WP_029036093.1 and WP_029036828.1) or (WP_029036828.1 and WP_029038080.1) or (WP_029035890.1 and WP_029037101.1 and WP_029038080.1) or (WP_029036828.1 and WP_029037101.1 and WP_029038080.1) or (WP_029037092.1 and WP_029037101.1 and WP_029038080.1).
- H+ + Malonyl-[acyl-carrier protein] -> Acetyl-ACP + CO2 in the cytosol. Malonyl-ACP decarboxylase (EC 4.1.1.87), encoded by WP_029036093.1 or WP_029036425.1 or WP_029038080.1.
- Dodecanoyl-CoA (n-C12:0CoA) + FAD -> Trans-Dodec-2-enoyl-CoA + FADH2 in the cytosol. Acyl-CoA dehydrogenase (dodecanoyl-CoA) (EC 1.3.99.3), encoded by WP_029038890.1.
- (S)-3-Hydroxydodecanoyl-CoA <-> Trans-Dodec-2-enoyl-CoA + H2O in the cytosol. 3-hydroxyacyl-CoA dehydratase (3-hydroxydodecanoyl-CoA) (EC 4.2.1.74), encoded by WP_029036287.1.
- FAD + Stearoyl-CoA (n-C18:0CoA) <-> FADH2 + Trans-Octadec-2-enoyl-CoA in the cytosol. Acyl-CoA dehydrogenase (octadecanoyl-CoA), encoded by WP_029038890.1.
- Octadecenoyl-CoA (n-C18:1CoA) <-> Trans-Octadec-2-enoyl-CoA in the cytosol. 3-cis-2-trans-enoyl-CoA isomerase (EC 5.3.3.8), encoded by WP_029036287.1.
- (S)-3-Hydroxyoctadecanoyl-CoA <-> H2O + Trans-Octadec-2-enoyl-CoA in the cytosol. 3-hydroxyacyl-CoA dehydratase (3-hydroxyoctadecanoyl-CoA) (EC 4.2.1.134), encoded by WP_029036287.1.
- 3-Oxododecanoyl-CoA + H+ + NADH <-> (S)-3-Hydroxydodecanoyl-CoA + NAD+ in the cytosol. 3-hydroxyacyl-CoA dehydrogenase (3-oxododecanoyl-CoA) (EC 1.1.1.35), encoded by WP_029036582.1 or WP_029037985.1 or WP_051205244.1.
- 3-Oxooctadecanoyl-CoA + H+ + NADH <-> (S)-3-Hydroxyoctadecanoyl-CoA + NAD+ in the cytosol. 3-hydroxyacyl-CoA dehydrogenase (3-oxooctadecanoyl-CoA), peroxisomal (EC 1.1.1.35), encoded by WP_029037985.1 or WP_051205244.1.